Folate transport and metabolism - Herbaspirillum huttiense
KEGG pathway hhf04981
Organism: Herbaspirillum huttiense (Prokaryotes > Bacteria > Betaproteobacteria > Herbaspirillum)
The steps and any description are KEGG's general ones. This genome's genes are matched to them by orthology.
Only part of this genome's gene assignments is listed here.
Class: Organismal Systems > Digestive system

Genes:
E2K99_17860: dihydrofolate reductase [K00287; EC 1.5.1.3]
metH (E2K99_22445): methionine synthase [K00548; EC 2.1.1.13]
E2K99_17830: thymidylate synthase [K00560; EC 2.1.1.45]
E2K99_05965: serine hydroxymethyltransferase [K00600; EC 2.1.2.1]
E2K99_22115: 5-formyltetrahydrofolate cyclo-ligase [K01934; EC 6.3.3.2]
